One subsystem of EMBL GEMs Lacunisphaera limnophila IG16b, a genome-scale metabolic model of Lacunisphaera limnophila IG16b: 5 reactions and 10 genes.
The model file names no subsystems; reactions are grouped by the subsystem or pathway that their identifiers have in BiGG, VMH, KEGG or MetaCyc, so a group may be only a fragment of its pathway.

1. Fumarate reductase / succinate dehydrogenase (irreversible) (periplasmic, membrane potential dissipating)
   Menaquinone 8 [cytosol] + Succinate [cytosol] + 2 H+ [periplasm] → Fumarate [cytosol] + 2 H+ [cytosol] + Menaquinol 8 [cytosol]
   Genes: WP_069961085.1 and WP_069961086.1 and WP_069961087.1

2. Gamma-hydroxybutyrate dehydrogenase (NADPH), EC 1.1.1.-, 1.1.1.
   H+ + Nicotinamide adenine dinucleotide phosphate - reduced + Succinic semialdehyde ⇌ Gamma-hydroxybutyrate + Nicotinamide adenine dinucleotide phosphate  (cytosol)
   Genes: WP_083270098.1

3. Inositol 2-dehydrogenase, EC 1.1.1.18
   Myo-Inositol + Nicotinamide adenine dinucleotide → H+ + Nicotinamide adenine dinucleotide - reduced + 2-Inosose  (cytosol)
   Genes: WP_069961467.1 or WP_069962360.1 or WP_069963271.1 or WP_083270306.1

4. Pyruvate synthase
   Coenzyme A + Pyruvate + Ferredoxin (oxidized form 4:2) → Acetyl-CoA + CO2 + H+ + Ferredoxin (reduced form 4:2)  (cytosol)
   Genes: WP_069960890.1

5. Pyruvate,phosphate dikinase., EC 2.7.9.1
   ATP + Phosphate + Pyruvate → AMP + H+ + Phosphoenolpyruvate + Diphosphate  (cytosol)
   Genes: WP_069963551.1

Genes: WP_069961085.1, WP_069961086.1, WP_069961087.1, WP_083270098.1, WP_069961467.1, WP_069962360.1, WP_069963271.1, WP_083270306.1, WP_069960890.1, WP_069963551.1

Subsystem: Central Metabolism